A KEGG organism pathway
Organism: Imperialibacter sp. tig00000051 (Prokaryotes > Bacteria > Bacteroidota > Imperialibacter)
The steps and any description are KEGG's general ones. This genome's genes are matched to them by orthology.
Only part of this genome's gene assignments is listed here.

[Reaction sequence 1 (genes listed for only part of it)]
1. Palmitoyl-CoA => trans-Hexadec-2-enoyl-CoA. Reaction R01279.
2. trans-Hexadec-2-enoyl-CoA <=> (S)-3-Hydroxyhexadecanoyl-CoA. (S)-3-Hydroxyhexadecanoyl-CoA <=> trans-Hexadec-2-enoyl-CoA + H2O (R04738, EC 4.2.1.17). Catalysed by 3-hydroxyacyl-CoA dehydrogenase / enoyl-CoA hydratase / 3-hydroxybutyryl-CoA epimerase: ACMVP2_11850.
3. (S)-3-Hydroxyhexadecanoyl-CoA <=> 3-Oxopalmitoyl-CoA. (S)-3-Hydroxyhexadecanoyl-CoA + NAD+ <=> 3-Oxopalmitoyl-CoA + NADH + H+ (R04737, EC 1.1.1.35). Catalysed by 3-hydroxyacyl-CoA dehydrogenase / enoyl-CoA hydratase / 3-hydroxybutyryl-CoA epimerase: ACMVP2_11850.
4. 3-Oxopalmitoyl-CoA <=> Tetradecanoyl-CoA + Acetyl-CoA. Reaction R03991.
5. Tetradecanoyl-CoA => trans-Tetradec-2-enoyl-CoA. Reaction R03990.
6. trans-Tetradec-2-enoyl-CoA <=> (S)-3-Hydroxytetradecanoyl-CoA. (S)-3-Hydroxytetradecanoyl-CoA <=> trans-Tetradec-2-enoyl-CoA + H2O (R04740, EC 4.2.1.17). Catalysed by 3-hydroxyacyl-CoA dehydrogenase / enoyl-CoA hydratase / 3-hydroxybutyryl-CoA epimerase: ACMVP2_11850.
7. (S)-3-Hydroxytetradecanoyl-CoA <=> 3-Oxotetradecanoyl-CoA. (S)-3-Hydroxytetradecanoyl-CoA + NAD+ <=> 3-Oxotetradecanoyl-CoA + NADH (R04739, EC 1.1.1.35). Catalysed by 3-hydroxyacyl-CoA dehydrogenase / enoyl-CoA hydratase / 3-hydroxybutyryl-CoA epimerase: ACMVP2_11850.
8. 3-Oxotetradecanoyl-CoA <=> Lauroyl-CoA + Acetyl-CoA. Reaction R03858.
9. Lauroyl-CoA => 2-trans-Dodecenoyl-CoA. Reaction R03857.
10. 2-trans-Dodecenoyl-CoA <=> (S)-3-Hydroxydodecanoyl-CoA. (S)-3-Hydroxydodecanoyl-CoA <=> 2-trans-Dodecenoyl-CoA + H2O (R04170, EC 4.2.1.17). Catalysed by 3-hydroxyacyl-CoA dehydrogenase / enoyl-CoA hydratase / 3-hydroxybutyryl-CoA epimerase: ACMVP2_11850.
11. (S)-3-Hydroxydodecanoyl-CoA <=> 3-Oxododecanoyl-CoA. (S)-3-Hydroxydodecanoyl-CoA + NAD+ <=> 3-Oxododecanoyl-CoA + NADH + H+ (R04741, EC 1.1.1.35). Catalysed by 3-hydroxyacyl-CoA dehydrogenase / enoyl-CoA hydratase / 3-hydroxybutyryl-CoA epimerase: ACMVP2_11850.
12. 3-Oxododecanoyl-CoA <=> Decanoyl-CoA + Acetyl-CoA. Reaction R04742.
13. Decanoyl-CoA => trans-Dec-2-enoyl-CoA. Reaction R04754.
14. trans-Dec-2-enoyl-CoA <=> (S)-Hydroxydecanoyl-CoA. (S)-Hydroxydecanoyl-CoA <=> trans-Dec-2-enoyl-CoA + H2O (R04744, EC 4.2.1.17). Catalysed by 3-hydroxyacyl-CoA dehydrogenase / enoyl-CoA hydratase / 3-hydroxybutyryl-CoA epimerase: ACMVP2_11850.
15. (S)-Hydroxydecanoyl-CoA <=> 3-Oxodecanoyl-CoA. Reaction R04743.
16. 3-Oxodecanoyl-CoA <=> Octanoyl-CoA + Acetyl-CoA. Reaction R03778.
17. Octanoyl-CoA => trans-Oct-2-enoyl-CoA. Reaction R03777.
18. trans-Oct-2-enoyl-CoA <=> (S)-3-Hydroxyoctanoyl-CoA. (S)-3-Hydroxyoctanoyl-CoA <=> trans-Oct-2-enoyl-CoA + H2O (R04746, EC 4.2.1.17). Catalysed by 3-hydroxyacyl-CoA dehydrogenase / enoyl-CoA hydratase / 3-hydroxybutyryl-CoA epimerase: ACMVP2_11850.
19. (S)-3-Hydroxyoctanoyl-CoA <=> 3-Oxooctanoyl-CoA. (S)-3-Hydroxyoctanoyl-CoA + NAD+ <=> 3-Oxooctanoyl-CoA + NADH + H+ (R04745, EC 1.1.1.35). Catalysed by 3-hydroxyacyl-CoA dehydrogenase / enoyl-CoA hydratase / 3-hydroxybutyryl-CoA epimerase: ACMVP2_11850.
20. 3-Oxooctanoyl-CoA <=> Hexanoyl-CoA + Acetyl-CoA. Reaction R04747.
21. Hexanoyl-CoA => trans-Hex-2-enoyl-CoA. Hexanoyl-CoA + FAD <=> trans-Hex-2-enoyl-CoA + FADH2 (R04751, EC 1.3.8.1). Catalysed by butyryl-CoA dehydrogenase: ACMVP2_13300.
22. trans-Hex-2-enoyl-CoA <=> (S)-Hydroxyhexanoyl-CoA. (S)-Hydroxyhexanoyl-CoA <=> trans-Hex-2-enoyl-CoA + H2O (R04749, EC 4.2.1.17). Catalysed by 3-hydroxyacyl-CoA dehydrogenase / enoyl-CoA hydratase / 3-hydroxybutyryl-CoA epimerase: ACMVP2_11850.
23. (S)-Hydroxyhexanoyl-CoA <=> 3-Oxohexanoyl-CoA. (S)-Hydroxyhexanoyl-CoA + NAD+ <=> 3-Oxohexanoyl-CoA + NADH + H+ (R04748, EC 1.1.1.35). Catalysed by 3-hydroxyacyl-CoA dehydrogenase / enoyl-CoA hydratase / 3-hydroxybutyryl-CoA epimerase: ACMVP2_11850.
24. 3-Oxohexanoyl-CoA <=> Butanoyl-CoA + Acetyl-CoA. Acetyl-CoA + Butanoyl-CoA <=> CoA + 3-Oxohexanoyl-CoA (R01177, EC 2.3.1.9). Catalysed by acetyl-CoA C-acetyltransferase: ACMVP2_22520.
25. Butanoyl-CoA => Crotonoyl-CoA. Butanoyl-CoA + FAD <=> FADH2 + Crotonoyl-CoA (R01175, EC 1.3.8.1). Catalysed by butyryl-CoA dehydrogenase: ACMVP2_13300.
26. Crotonoyl-CoA <=> (S)-3-Hydroxybutanoyl-CoA. (S)-3-Hydroxybutanoyl-CoA <=> Crotonoyl-CoA + H2O (R03026, EC 4.2.1.17). Catalysed by 3-hydroxyacyl-CoA dehydrogenase / enoyl-CoA hydratase / 3-hydroxybutyryl-CoA epimerase: ACMVP2_11850.
27. (S)-3-Hydroxybutanoyl-CoA <=> Acetoacetyl-CoA. (S)-3-Hydroxybutanoyl-CoA + NAD+ <=> Acetoacetyl-CoA + NADH + H+ (R01975, EC 1.1.1.35). Catalysed by 3-hydroxyacyl-CoA dehydrogenase / enoyl-CoA hydratase / 3-hydroxybutyryl-CoA epimerase: ACMVP2_11850.
28. Acetoacetyl-CoA <=> Acetyl-CoA. 2 Acetyl-CoA <=> CoA + Acetoacetyl-CoA (R00238, EC 2.3.1.9). Catalysed by acetyl-CoA C-acetyltransferase: ACMVP2_22520.

[Further reactions]
(S)-3-Hydroxybutanoyl-CoA <=> (R)-3-Hydroxybutanoyl-CoA (R03276, EC 5.1.2.3). Catalysed by 3-hydroxyacyl-CoA dehydrogenase / enoyl-CoA hydratase / 3-hydroxybutyryl-CoA epimerase: ACMVP2_11850.

Name of this pathway: Fatty acid degradation - Imperialibacter sp. tig00000051
KEGG pathway imp00071
Class: Metabolism > Lipid metabolism

[Modules complete in this genome]
beta-Oxidation (M00087)
